(S)-allantoin degradation in Acinetobacter venetianus RAG-1 = CIP 110063

Class: Nitrogen metabolism. Proteins placed by automatic annotation (unreviewed entries).

Sub-pathway: (S)-ureidoglycolate from allantoate (aminidohydrolase route)
Step 1 of 1: allantoicase (EC 3.5.3.4). Genes: alc (F959_02299, N8ZY87)
  allantoate + H2O = (S)-ureidoglycolate + urea [RHEA:11016]
